Organism: Phyllostachys edulis
Source: MapMan bin assignment (PLAZA 5.0)

Genes assigned to this bin (1):
- PH02Gene14805

MapMan bin: RNA processing > organelle machinery > RNA modification > C-to-U RNA editing > PPR-type RNA editing factor activities > RNA editing factor (SLG1)
Identifier: 16.11.3.3.4.31
Parent bin: RNA processing > organelle machinery > RNA modification > C-to-U RNA editing > PPR-type RNA editing factor activities
